Edwardsiella piscicida CK41

Carbohydrate-active enzymes of this genome, by CAZy family (locus or protein name [GenBank protein]).
Taxonomy ID: 1263550
Lineage: cellular organisms; Bacteria; Pseudomonadati; Pseudomonadota; Gammaproteobacteria; Enterobacterales; Hafniaceae; Edwardsiella
Glycoside Hydrolases (GH) in 29 proteins; GlycosylTransferases (GT) in 41 proteins; Polysaccharide Lyases (PL) in 1 proteins; Carbohydrate Esterases (CE) in 3 proteins; Carbohydrate-Binding Modules (CBM) in 5 proteins

GH1
  GT752_02125 (AscB) [QHR96784.1]
GH2
  GT752_03055 [QHR94343.1]
GH3
  GT752_02830 (NagZ) [QHR94303.1]
  GT752_10980 [QHR96854.1]
  GT752_07490 [QHR95123.1]
  GT752_05045 (BglX) [QHR94710.1]
GH4
  GT752_08180 (MelA) [QHR95249.1]
  GT752_02950 (MelA) [QHR94324.1]
GH8
  GT752_09975 (BcsZ) [QHR95563.1]
GH13
  GT752_01845 [QHR94131.1]
GH20
  GT752_06225 [QHR96816.1]
GH23
  GT752_06465 [QHR94950.1]
  GT752_01435 [QHR94063.1]
  GT752_13585 (SltY) [QHR96166.1]
  GT752_14720 (MltF) [QHR96360.1]
GH23+CBM50+CBM50
  GT752_07275 (MltD) [QHR95093.1]
GH33
  GT752_16980 [QHR96911.1]
GH73
  GT752_16925 (FlgJ) [QHR96726.1]
GH77
  GT752_09615 (MalQ) [QHR95496.1]
GH102
  GT752_14440 (MltA) [QHR96308.1]
GH103
  GT752_05700 (MltB) [QHR94823.1]
GH105
  GT752_05805 [QHR94841.1]
GH108
  GT752_01710 [QHR94112.1]
GH154
  GT752_05790 [QHR94839.1]
GH186
  GT752_16520 (MdoG) [QHR96664.1]
GHnc
  GT752_17595 [QHR96975.1]
GT2
  GT752_16715 [QHR96908.1]
  GT752_03035 [QHR94340.1]
  GT752_16525 (MdoH) [QHR96665.1]
  GT752_16705 [QHR96695.1]
  GT752_09985 (BcsA) [QHR95564.1]
  GT752_00060 (ArnC) [QHR93824.1]
  GT752_15015 [QHR96407.1]
  GT752_03120 [QHR94355.1]
  GT752_11215 [QHR95763.1]
  GT752_03070 [QHR94346.1]
GT4
  GT752_16720 [QHR96697.1]
  GT752_03130 [QHR94357.1]
  GT752_03125 [QHR94356.1]
  GT752_11230 [QHR95765.1]
  GT752_16730 [QHR96698.1]
  GT752_11255 [QHR95769.1]
  GT752_11250 [QHR95768.1]
  GT752_11245 [QHR96861.1]
GT5
  GT752_09640 (GlgA) [QHR95501.1]
GT9
  GT752_11235 (RfaQ) [QHR95766.1]
  GT752_11265 (RfaC) [QHR95771.1]
  GT752_11270 (RfaF) [QHR95772.1]
GT19
  GT752_14610 (LpxB) [QHR96339.1]
GT25
  GT752_04570 [QHR94623.1]
GT28
  GT752_14065 (MurG) [QHR96244.1]
GT30
  GT752_11220 [QHR95764.1]
GT35
  GT752_09610 (MalP) [QHR95495.1]
  GT752_06575 (GlgP) [QHR94970.1]
  GT752_09645 [QHR96842.1]
GT51
  GT752_14335 (MrcB) [QHR96292.1]
  GT752_09435 (MrcA) [QHR95461.1]
  GT752_13530 (MtgA) [QHR96156.1]
GT52
  GT752_16755 [QHR96702.1]
GT56
  GT752_11415 [QHR95799.1]
GT73
  GT752_05035 [QHR94708.1]
GT82
  GT752_16785 [QHR96707.1]
GT119
  GT752_14060 (FtsW) [QHR96243.1]
  GT752_06415 (MrdB) [QHR94940.1]
GT120
  GT752_11420 (WzyE) [QHR95800.1]
GT121
  GT752_11260 [QHR95770.1]
GT134
  GT752_16710 [QHR96696.1]
PL8
  GT752_07745 [QHR95170.1]
CE9
  GT752_05810 (NagA) [QHR94842.1]
  GT752_06255 (NagA) [QHR94915.1]
CE11
  GT752_14095 (LpxC) [QHR96250.1]
CBM34+GH13
  GT752_15560 (MalZ) [QHR96500.1]
CBM48+GH13
  GT752_09625 (GlgB) [QHR95498.1]
  GT752_09630 (GlgX) [QHR95499.1]
CBM50
  GT752_07545 (NlpD) [QHR95132.1]